Organism: Massiliimicrobium timonense. Proteins placed by automatic annotation (unreviewed entries).

Sub-pathway: L-homoserine from L-aspartate
Step 1 of 3: aspartate kinase (EC 2.7.2.4). Genes: B5E75_08960 (A0A1Y4SV78), B5E75_05430 (A0A1Y4SYA9)
  L-aspartate + ATP = 4-phospho-L-aspartate + ADP [RHEA:23776]
Step 2 of 3: aspartate-semialdehyde dehydrogenase (EC 1.2.1.11). Genes: asd (B5E75_05425, A0A1Y4SYA6)
  L-aspartate 4-semialdehyde + phosphate + NADP(+) = 4-phospho-L-aspartate + NADPH + H(+) [RHEA:24284]
Step 3 of 3: homoserine dehydrogenase (EC 1.1.1.3). Genes: B5E75_05435 (A0A1Y4SYA7)
  L-homoserine + NADP(+) = L-aspartate 4-semialdehyde + NADPH + H(+) [RHEA:15761]

Sub-pathway: L-methionine from L-homocysteine (MetH route)
Step 1 of 1: methionine synthase (EC 2.1.1.13). Genes: B5E75_00880 (A0A1Y4T2H3)
  (6S)-5-methyl-5,6,7,8-tetrahydrofolate + L-homocysteine = (6S)-5,6,7,8-tetrahydrofolate + L-methionine [RHEA:11172]

Sub-pathway: O-acetyl-L-homoserine from L-homoserine
Step 1 of 1: homoserine O-acetyltransferase (EC 2.3.1.31). Genes: metAA (B5E75_04485, A0A1Y4SZB7)
  L-homoserine + acetyl-CoA = O-acetyl-L-homoserine + CoA [RHEA:13701]

Pathway: L-methionine biosynthesis via de novo pathway (amino-acid biosynthesis) in Massiliimicrobium timonense.
